Organism: Kozakia baliensis. Proteins placed by automatic annotation (unreviewed entries).

Member: molybdopterin synthase (EC 2.8.1.12). Genes: A0U89_00905 (A0A1D8UQN9)
  2 [molybdopterin-synthase sulfur-carrier protein]-C-terminal-Gly-aminoethanethioate + cyclic pyranopterin phosphate + H2O = molybdopterin + 2 [molybdopterin-synthase sulfur-carrier protein]-C-terminal Gly-Gly + 2 H(+) [RHEA:26333]
Member: molybdopterin molybdotransferase (EC 2.10.1.1). Genes: A0U89_00925 (A0A1D8UQM2)
  adenylyl-molybdopterin + molybdate = Mo-molybdopterin + AMP + H(+) [RHEA:35047]
Member: cyclic pyranopterin monophosphate synthase (EC 4.6.1.17). Genes: A0U89_00915 (A0A1D8UQL3)
  (8S)-3',8-cyclo-7,8-dihydroguanosine 5'-triphosphate = cyclic pyranopterin phosphate + diphosphate [RHEA:49580]
Other members. Genes: A0U89_06340 (A0A1D8UT53)

Pathway: molybdopterin biosynthesis (cofactor biosynthesis) in Kozakia baliensis.
